Organism: Billgrantia endophytica. Proteins placed by automatic annotation (unreviewed entries).

Sub-pathway: heme O from protoheme
Step 1 of 1: heme o synthase (EC 2.5.1.141). Genes: cyoE (C1H69_20235, A0A2N7TX59)
  heme b + (2E,6E)-farnesyl diphosphate + H2O = Fe(II)-heme o + diphosphate [RHEA:28070]

Pathway: heme O biosynthesis (porphyrin-containing compound metabolism) in Billgrantia endophytica.
